L-tyrosine biosynthesis in Alkalicoccus saliphilus

Class: Amino-acid biosynthesis. Proteins placed by automatic annotation (unreviewed entries).

Sub-pathway: (4-hydroxyphenyl)pyruvate from prephenate (NAD(+) route)
Step 1 of 1: prephenate dehydrogenase (EC 1.3.1.12). Genes: C6Y45_00165 (A0A2T4UAE6)
  prephenate + NAD(+) = 3-(4-hydroxyphenyl)pyruvate + CO2 + NADH [RHEA:13869]
